A pathway in Pan troglodytes.

Steps of the pathway (the order is not curated; it follows the arrows of the diagram):
1. (FBN1, LTBP1, FBN2, FBN3, LTBP2) -> TGFBR3
2. (FBN1, LTBP1, FBN2, FBN3, LTBP2) -> TGFBR2:TGFBR1:SMAD2 {P}:SMAD3 {P} complex
3. TGFBR3 -> TGFBR2:TGFBR1:SMAD2 {P}:SMAD3 {P} complex
4. TGFBR2:TGFBR1:SMAD2 {P}:SMAD3 {P} complex binds SMAD4
5. TGFBR2:TGFBR1:SMAD2 {P}:SMAD3 {P} complex -> [Calcium calneurin pathway]
6. [Calcium calneurin pathway] -> (Development and maintenance of cardiovascular structure and function, ECM remodeling, Endocardial and epicardial EMT, Neural crest migration, Cell differentiation)
7. (Development and maintenance of cardiovascular structure and function, ECM remodeling, Endocardial and epicardial EMT, Neural crest migration, Cell differentiation) -> (Heart valve disease, Cardiomyopathy, Aortic aneurysm, Hypertension, Atherosclerosis, Kawasaki disease)
8. ANGPT2:AGTR1 complex -> MAPK3:MAPK8:MAPK1:MAPK14 complex
9. ANGPT2:AGTR1 complex -> TGFB ligands, Receptors, Activators, Effectors
10. MAPK3:MAPK8:MAPK1:MAPK14 complex -> (Development and maintenance of cardiovascular structure and function, ECM remodeling, Endocardial and epicardial EMT, Neural crest migration, Cell differentiation)
11. MAPK3:MAPK8:MAPK1:MAPK14 complex -> (Heart valve disease, Cardiomyopathy, Aortic aneurysm, Hypertension, Atherosclerosis, Kawasaki disease)
12. TGFB ligands, Receptors, Activators, Effectors -> (Heart valve disease, Cardiomyopathy, Aortic aneurysm, Hypertension, Atherosclerosis, Kawasaki disease)
13. ENG -> TGFBR2:TGFBR1:SMAD2 {P}:SMAD3 {P} complex
14. TGFBR1 -> SHC1
15. TGFBR1 -> NR2C2
16. SHC1 -> MAPK3:MAPK8:MAPK1:MAPK14 complex
17. NR2C2 -> MAPK14
18. FLNA binds TGFBR2:TGFBR1:SMAD2 {P}:SMAD3 {P} complex
19. (SMAD4, SMAD2 {P}, SMAD3 {P}) drives transcription or translation of (POSTN, RUNX2, CCN2, SERPINE1)

Gene products (25): MAPK3, SMAD4, MAPK8, MAPK1, TGFBR2, POSTN, SHC1, RUNX2, FBN1, CCN2, NR2C2, LTBP1, MAPK14, ANGPT2, ENG, TGFBR3, TGFBR1, SMAD2, SMAD3, AGTR1, SERPINE1, FBN2, FBN3, LTBP2, FLNA

This is the pathway: Hypothesized pathways in pathogenesis of cardiovascular disease
Pan troglodytes pathway, WikiPathways WP3668
This pathway was inferred from Homo sapiens pathway WP3668.gpml (WP3668_r142021) with a 100.0% conversion rate.
Classified as: cardiomyopathy; atherosclerosis; cardiovascular system disease; cardiovascular system disease pathway; endocardial cell; Kawasaki disease; disease pathway; aortic aneurysm; heart valve disease; cardiomyopathy pathway; hypertension

The pathways hypothesized to be involved in cardiovascular diseases begin with LTBPs and fibrillins activating a TGFBR complex. The complex can begin the canonical TGFB pathway involving SMAD proteins that target gene expression for proteins involved in endocardial and epicardial EMT, neural crest migration, ECM remodeling, cell differentiation, development and maintenance of cardiovascular structure and function. The non-canonical TGFB pathway involves the calcium-calneurin signaling pathway that also affects those functions. The TGFBR complex also activates SHCA and Tak1, which promote the function of a complex (ERK1/2, JNK1, and p38) to regulate the previously mentioned cell functions and influence the development of cardiovascular diseases. These diseases are additionally influenced by a signaling pathway involving the activation of TGFB ligands, receptors, activators, and effectors by ANG2/AT1/2R complex. This pathway is based on figure 1 from Doetschman et al.


Proteins on this pathway have targeted assays available via the CPTAC Assay Portal.

Linked pathways: Calcium calneurin pathway
Diagram labels: Actin cytoskeleton; Target gene expression
Notes on components:
- FBN1: Firbrillins Not Specified
- LTBP1: LTBP Not Specified
- AGTR1: Identifier Not Found
- FBN2: Firbrillins Not Specified
- FBN3: Firbrillins Not Specified
- LTBP2: LTBP Not Specified
References:
- Doetschman T et al. (2012) Transforming growth factor beta signaling in adult cardiovascular diseases and repair. Cell Tissue Res. PMID 21953136